S-adenosyl-L-methionine biosynthesis in Cephaloticoccus primus

Class: Amino-acid biosynthesis. Proteins placed by automatic annotation (unreviewed entries).

Sub-pathway: S-adenosyl-L-methionine from L-methionine
Step 1 of 1: methionine adenosyltransferase (EC 2.5.1.6). Genes: metK (AXK11_04025, A0A139SPR9)
  L-methionine + ATP + H2O = S-adenosyl-L-methionine + phosphate + diphosphate [RHEA:21080]
